MapMan bin: RNA processing > RNA surveillance > mRNA deadenylation-dependent decay > mRNA deadenylation > CCR4-NOT complex > component NOT4
Species: Capsicum annuum
Database: MapMan bin assignment (PLAZA 5.0)
Identifier: 16.4.2.1.2.6
Parent bin: RNA processing > RNA surveillance > mRNA deadenylation-dependent decay > mRNA deadenylation > CCR4-NOT complex

Genes assigned to this bin (4):
- CAN.G126.34
- CAN.G186.27
- CAN.G200.3
- CAN.G84.35
